One subsystem of AGORA2 Roseburia intestinalis ERR2221171, a genome-scale metabolic model of Roseburia intestinalis ERR2221171, version 2.01: 11 reactions and 9 genes.

1. adenylsuccinate lyase, EC 4.3.2.2
   N6-(1,2-Dicarboxyethyl)-AMP <=> AMP + Fumarate  (cytosol)
   Genes: ERR2221171.contigs.RAST.CDS.256

2. adenylosuccinate lyase, EC 4.3.2.2
   (S)-2-[5-Amino-1-(5-phospho-D-ribosyl)imidazole-4-carboxamido]succinate <=> 5-Amino-1-(5-Phospho-D-ribosyl)imidazole-4-carboxamide + Fumarate  (cytosol)
   Genes: ERR2221171.contigs.RAST.CDS.256

3. Phosphoribosylaminoimidazolecarboxamide Formyltransferase, EC 2.1.2.3
   10-Formyltetrahydrofolate + 5-Amino-1-(5-Phospho-D-ribosyl)imidazole-4-carboxamide <=> 5-Formamido-1-(5-phospho-D-ribosyl)imidazole-4-carboxamide + 5,6,7,8-Tetrahydrofolate  (cytosol)
   Genes: ERR2221171.contigs.RAST.CDS.1369 and ERR2221171.contigs.RAST.CDS.1369

4. IMP Cyclohydrolase, EC 2.1.2.3, 3.5.4.10
   H2O + IMP <=> 5-Formamido-1-(5-phospho-D-ribosyl)imidazole-4-carboxamide  (cytosol)
   Genes: ERR2221171.contigs.RAST.CDS.1369 and ERR2221171.contigs.RAST.CDS.1369

5. Glutamine Phosphoribosyldiphosphate Amidotransferase, EC 2.4.2.14
   L-glutamine + H2O + 5-Phospho-alpha-D-ribose 1-diphosphate => L-glutamate + Diphosphate + 5-Phospho-beta-D-ribosylamine  (cytosol)
   Genes: ERR2221171.contigs.RAST.CDS.255

6. phosphoribosylglycinamide synthetase, EC 6.3.4.13
   ATP + Glycine + 5-Phospho-beta-D-ribosylamine => ADP + N1-(5-Phospho-D-ribosyl)glycinamide + H+ + phosphate  (cytosol)
   Genes: ERR2221171.contigs.RAST.CDS.1439

7. phosphoribosylglycinamide formyltransferase, irreversible, EC 2.1.2.2
   10-Formyltetrahydrofolate + N1-(5-Phospho-D-ribosyl)glycinamide => N2-Formyl-N1-(5-phospho-D-ribosyl)glycinamide + H+ + 5,6,7,8-Tetrahydrofolate  (cytosol)
   Genes: ERR2221171.contigs.RAST.CDS.1440

8. Phosphoribosylformylglycinamidine Synthase, EC 6.3.5.3
   ATP + N2-Formyl-N1-(5-phospho-D-ribosyl)glycinamide + L-glutamine + H2O => ADP + 2-(Formamido)-N1-(5-phospho-D-ribosyl)acetamidine + L-glutamate + H+ + phosphate  (cytosol)
   Genes: ERR2221171.contigs.RAST.CDS.819 and unknown gene and ERR2221171.contigs.RAST.CDS.819

9. phosphoribosylaminoimidazole synthase, EC 6.3.3.1
   ATP + 2-(Formamido)-N1-(5-phospho-D-ribosyl)acetamidine => ADP + 5-amino-1-(5-phospho-D-ribosyl)imidazole + 2 H+ + phosphate  (cytosol)
   Genes: ERR2221171.contigs.RAST.CDS.1441

10. Phosphoribosylaminoimidazole carboxylase, EC 4.1.1.21
   5-amino-1-(5-phospho-D-ribosyl)imidazole + ATP + Bicarbonate => 5-amino-1-(5-phospho-D-ribosyl)imidazole-4-carboxylate + ADP + H+ + phosphate  (cytosol)
   Genes: ERR2221171.contigs.RAST.CDS.1442 and unknown gene

11. phosphoribosylaminoimidazolesuccinocarboxamide synthase, EC 6.3.2.6
   5-amino-1-(5-phospho-D-ribosyl)imidazole-4-carboxylate + L-aspartate + ATP => (S)-2-[5-Amino-1-(5-phospho-D-ribosyl)imidazole-4-carboxamido]succinate + ADP + H+ + phosphate  (cytosol)
   Genes: ERR2221171.contigs.RAST.CDS.254

Subsystem: Purine synthesis